# Protein biosynthesis > translation initiation > Pre-Initiation Complex (PIC) module > eIF1 PIC assembly factor activity

Organism: Amborella trichopoda
Source: MapMan bin assignment (PLAZA 5.0)

Protein biosynthesis > translation initiation > Pre-Initiation Complex (PIC) module > eIF1 PIC assembly factor activity > assembly factor (eIF1) (2):
- ATR0564G522
- ATR1094G008

Protein biosynthesis > translation initiation > Pre-Initiation Complex (PIC) module > eIF1 PIC assembly factor activity > assembly factor (eIF1A) (2):
- ATR0051G017
- ATR0733G090

Identifier: 17.4.1.1
Parent bin: Protein biosynthesis > translation initiation > Pre-Initiation Complex (PIC) module
Child terms with annotated genes: Protein biosynthesis > translation initiation > Pre-Initiation Complex (PIC) module > eIF1 PIC assembly factor activity > assembly factor (eIF1) (2); Protein biosynthesis > translation initiation > Pre-Initiation Complex (PIC) module > eIF1 PIC assembly factor activity > assembly factor (eIF1A) (2)
